Atrazine degradation - Bradyrhizobium oligotrophicum
KEGG pathway aol00791
Organism: Bradyrhizobium oligotrophicum (Prokaryotes > Bacteria > Alphaproteobacteria > Bradyrhizobium)
Projected from a reference pathway through KEGG orthologs, so not all of it need apply to this organism.
Class: Metabolism > Xenobiotics biodegradation and metabolism

[Reactions]
  Urea => CO2. Urea + H2O <=> CO2 + 2 Ammonia (R00131, EC 3.5.1.5). Catalysed by urease subunit alpha: ureA (S58_35720), S58_65870; urease subunit beta: S58_65890; urease subunit gamma: S58_65900; urease subunit gamma/beta: S58_35710.
  Urea-1-carboxylate => CO2. Urea-1-carboxylate + H2O <=> 2 CO2 + 2 Ammonia (R00005, EC 3.5.1.54). Catalysed by allophanate hydrolase: S58_06490.
  Urea => HCO3-. Urea + 2 H2O <=> HCO3- + 2 Ammonia (R13420, EC 3.5.1.5). Catalysed by urease subunit alpha: ureA, S58_65870; urease subunit beta: S58_65890; urease subunit gamma: S58_65900; urease subunit gamma/beta: S58_35710.
  Cyanuric acid => 1-Carboxybiuret. Cyanuric acid + H2O <=> 1-Carboxybiuret (R12332, EC 3.5.2.15). Catalysed by cyanuric acid amidohydrolase: S58_64660.
  1-Carboxybiuret => Urea-1,3-dicarboxylate. 1-Carboxybiuret + H2O <=> Urea-1,3-dicarboxylate + Ammonia (R12333, EC 3.5.1.131). Catalysed by 1-carboxybiuret hydrolase: S58_06460.
  Biuret => Urea-1-carboxylate. Biuret + H2O <=> Urea-1-carboxylate + Ammonia (R05563, EC 3.5.1.84). Catalysed by biuret amidohydrolase: S58_33410, S58_51990.
  Triuret + H2O <=> 1-Carboxybiuret + Ammonia (R13636, EC 3.5.2.-). Catalysed by triuret hydrolase: S58_51990.
